Starch and sucrose metabolism in Hoeflea sp. IMCC20628
Subsystem of KBase model GCF_001011155.1, a genome-scale metabolic model of Hoeflea sp. IMCC20628. It holds 4 reactions and 4 genes.
The model file names no subsystems; reactions are grouped by the subsystem or pathway that their identifiers have in BiGG, VMH, KEGG or MetaCyc, so a group may be only a fragment of its pathway.

1. maltose glucohydrolase, EC 3.2.1.20
   H2O + Maltose → 2 D-Glucose  (cytosol)
   Genes: IMCC20628_RS02795
   KEGG R06084

2. ATP:alpha-D-glucose-1-phosphate adenylyltransferase, EC 2.7.7.27
   ATP + Glucose-1-phosphate ⇌ PPi + ADPglucose  (cytosol)
   Genes: IMCC20628_RS01695
   KEGG R00948

3. Trehalose-6-phosphate phosphohydrolase, EC 3.1.3.12
   H2O + Trehalose 6-phosphate → Phosphate + TRHL  (cytosol)
   Genes: IMCC20628_RS18150
   KEGG R06228

4. CTP:alpha-D-glucose-1-phosphate cytidylyltransferase, EC 2.7.7.33
   CTP + Glucose-1-phosphate ⇌ PPi + CDP-glucose  (cytosol)
   Genes: IMCC20628_RS18125
   KEGG R00956